A KEGG organism pathway
Organism: Defluviicoccus sp. SSA4 (Prokaryotes > Bacteria > Alphaproteobacteria > Defluviicoccus)
Genes are placed on KEGG's reference pathway by orthology. The organism may not use every step.

Reaction sequence 1:
Step 1: GTP => Formamidopyrimidine nucleoside triphosphate. GTP + H2O <=> Formamidopyrimidine nucleoside triphosphate (R00428, EC 3.5.4.16). Catalysed by GTP cyclohydrolase IA: folE (HWD60_04330).
Step 2: Formamidopyrimidine nucleoside triphosphate => 2,5-Diaminopyrimidine nucleoside triphosphate. Formamidopyrimidine nucleoside triphosphate + H2O <=> 2,5-Diaminopyrimidine nucleoside triphosphate + Formate (R05046, EC 3.5.4.16). Catalysed by GTP cyclohydrolase IA: folE.
Step 3: 2,5-Diaminopyrimidine nucleoside triphosphate <=> 2,5-Diamino-6-(5'-triphosphoryl-3',4'-trihydroxy-2'-oxopentyl)-amino-4-oxopyrimidine (R05048, EC 3.5.4.16). Catalysed by GTP cyclohydrolase IA: folE.
Step 4: 2,5-Diamino-6-(5'-triphosphoryl-3',4'-trihydroxy-2'-oxopentyl)-amino-4-oxopyrimidine => 7,8-Dihydroneopterin 3'-triphosphate. 7,8-Dihydroneopterin 3'-triphosphate + H2O <=> 2,5-Diamino-6-(5'-triphosphoryl-3',4'-trihydroxy-2'-oxopentyl)-amino-4-oxopyrimidine (R04639, EC 3.5.4.16). Catalysed by GTP cyclohydrolase IA: folE.
Step 5: 7,8-Dihydroneopterin 3'-triphosphate => 6-Carboxy-5,6,7,8-tetrahydropterin. 7,8-Dihydroneopterin 3'-triphosphate + H2O <=> 6-Carboxy-5,6,7,8-tetrahydropterin + Acetaldehyde + Triphosphate (R09959, EC 4.1.2.50). Catalysed by 6-pyruvoyltetrahydropterin/6-carboxytetrahydropterin synthase: HWD60_04220.
Step 6: 6-Carboxy-5,6,7,8-tetrahydropterin => 7-Carboxy-7-carbaguanine. 6-Carboxy-5,6,7,8-tetrahydropterin <=> 7-Carboxy-7-carbaguanine + Ammonia (R10002, EC 4.3.99.3). Catalysed by 7-carboxy-7-deazaguanine synthase: queE (HWD60_04225).
Step 7: 7-Carboxy-7-carbaguanine => 7-Cyano-7-carbaguanine. 2 ATP + Ammonia + 7-Carboxy-7-carbaguanine <=> 2 AMP + 2 Diphosphate + 7-Cyano-7-carbaguanine (R09978, EC 6.3.4.20). Catalysed by 7-cyano-7-deazaguanine synthase: queC (HWD60_11235), HWD60_16165.
Step 8: 7-Cyano-7-carbaguanine => 7-Aminomethyl-7-carbaguanine. 7-Aminomethyl-7-carbaguanine + 2 NADP+ <=> 7-Cyano-7-carbaguanine + 2 NADPH + 2 H+ (R07605, EC 1.7.1.13). Catalysed by 7-cyano-7-deazaguanine reductase: queF (HWD60_19005).

Reaction sequence 2 (genes listed for only part of it):
Step 1: GTP => (8S)-3',8-Cyclo-7,8-dihydroguanosine 5'-triphosphate. GTP + S-Adenosyl-L-methionine + Reduced acceptor <=> (8S)-3',8-Cyclo-7,8-dihydroguanosine 5'-triphosphate + 5'-Deoxyadenosine + L-Methionine + Acceptor (R09394, EC 4.1.99.22). Catalysed by GTP 3',8-cyclase: moaA (HWD60_04155).
Step 2: (8S)-3',8-Cyclo-7,8-dihydroguanosine 5'-triphosphate => Precursor Z. Reaction R11372. No gene is listed for this step.
Step 3: Precursor Z => Molybdopterin. Precursor Z + 2 Thiocarboxy-[sulfur-carrier protein] <=> Molybdopterin + 2 Sulfur-carrier protein (R09395, EC 2.8.1.12). Catalysed by molybdopterin synthase catalytic subunit: HWD60_09160.
Step 4: Molybdopterin => Adenylated molybdopterin. ATP + Molybdopterin <=> Diphosphate + Adenylated molybdopterin (R09726, EC 2.7.7.75). Catalysed by molybdopterin adenylyltransferase: moaB (HWD60_14305).
Step 5: Adenylated molybdopterin => Molybdoenzyme molybdenum cofactor. Adenylated molybdopterin + Molybdate <=> Molybdoenzyme molybdenum cofactor + AMP + H2O (R09735, EC 2.10.1.1). Catalysed by molybdopterin molybdotransferase: HWD60_17260.

Further reactions:
- 7,8-Dihydroneopterin => 6-(Hydroxymethyl)-7,8-dihydropterin. 7,8-Dihydroneopterin <=> Glycolaldehyde + 6-(Hydroxymethyl)-7,8-dihydropterin (R03504, EC 4.1.2.25). Catalysed by 7,8-dihydroneopterin aldolase/epimerase/oxygenase: folB (HWD60_09180).
- 6-(Hydroxymethyl)-7,8-dihydropterin => 6-Hydroxymethyl-7,8-dihydropterin diphosphate. ATP + 6-(Hydroxymethyl)-7,8-dihydropterin <=> AMP + 6-Hydroxymethyl-7,8-dihydropterin diphosphate (R03503, EC 2.7.6.3). Catalysed by 2-amino-4-hydroxy-6-hydroxymethyldihydropteridine diphosphokinase: folK (HWD60_12435).
- Dihydropteroate => Dihydrofolate. ATP + Dihydropteroate + L-Glutamate <=> ADP + Orthophosphate + Dihydrofolate (R02237, EC 6.3.2.12, 6.3.2.17). Catalysed by dihydrofolate synthase / folylpolyglutamate synthase: HWD60_06140.
- GTP => 2,5-Diamino-6-(5-phospho-D-ribosylamino)pyrimidin-4(3H)-one. GTP + 4 H2O <=> Formate + 2,5-Diamino-6-(5-phospho-D-ribosylamino)pyrimidin-4(3H)-one + 2 Orthophosphate (R00425, EC 3.5.4.25). Catalysed by GTP cyclohydrolase II: HWD60_05870, ribA (HWD60_17780); 3,4-dihydroxy 2-butanone 4-phosphate synthase / GTP cyclohydrolase II: ribB (HWD60_14450).
- 7,8-Dihydroneopterin 3'-triphosphate => 6-Pyruvoyltetrahydropterin. 7,8-Dihydroneopterin 3'-triphosphate <=> 6-Pyruvoyltetrahydropterin + Triphosphate (R04286, EC 4.2.3.12). Catalysed by 6-pyruvoyltetrahydropterin/6-carboxytetrahydropterin synthase: HWD60_04220.
- 7,8-Dihydroneopterin => 7,8-Dihydroxanthopterin. 7,8-Dihydroneopterin + Oxygen <=> 7,8-Dihydroxanthopterin + Formate + Glycolaldehyde (R11037, EC 1.13.11.81). Catalysed by 7,8-dihydroneopterin aldolase/epimerase/oxygenase: folB.
- 7,8-Dihydroneopterin <=> 7,8-Dihydromonapterin (R11073, EC 5.1.99.8). Catalysed by 7,8-dihydroneopterin aldolase/epimerase/oxygenase: folB.
- 4-(beta-D-Ribofuranosyl)aniline 5'-phosphate + 6-Hydroxymethyl-7,8-dihydropterin diphosphate => N-[(7,8-Dihydropterin-6-yl)methyl]-4-(beta-D-ribofuranosyl)aniline 5'-phosphate. 6-Hydroxymethyl-7,8-dihydropterin diphosphate + 4-(beta-D-Ribofuranosyl)aniline 5'-phosphate <=> N-[(7,8-Dihydropterin-6-yl)methyl]-4-(beta-D-ribofuranosyl)aniline 5'-phosphate + Diphosphate (R10339, EC 2.5.1.105). Catalysed by 7,8-dihydropterin-6-yl-methyl-4-(beta-D-ribofuranosyl)aminobenzene 5'-phosphate synthase: HWD60_06780.
- Tetrahydrofolate <=> THF-L-glutamate. ATP + Tetrahydrofolate + L-Glutamate <=> ADP + Orthophosphate + THF-L-glutamate (R00942, EC 6.3.2.17). Catalysed by dihydrofolate synthase / folylpolyglutamate synthase: HWD60_06140.
- Molybdoenzyme molybdenum cofactor => Guanylyl molybdenum cofactor. Molybdoenzyme molybdenum cofactor + GTP <=> Guanylyl molybdenum cofactor + Diphosphate (R11581, EC 2.7.7.77). Catalysed by molybdenum cofactor guanylyltransferase: HWD60_02525.
- Chorismate => 4-Amino-4-deoxychorismate. Chorismate + L-Glutamine <=> 4-Amino-4-deoxychorismate + L-Glutamate (R01716, EC 2.6.1.85). Catalysed by para-aminobenzoate synthetase / 4-amino-4-deoxychorismate lyase: pabB (HWD60_16760).
- 4-Amino-4-deoxychorismate => 4-Aminobenzoate. 4-Amino-4-deoxychorismate <=> 4-Aminobenzoate + Pyruvate (R05553, EC 4.1.3.38). Catalysed by para-aminobenzoate synthetase / 4-amino-4-deoxychorismate lyase: pabB.
- THF-polyglutamate <=> THF-polyglutamate. ATP + THF-polyglutamate(n) + L-Glutamate <=> ADP + Orthophosphate + THF-polyglutamate(n+1) (R04241, EC 6.3.2.17). Catalysed by dihydrofolate synthase / folylpolyglutamate synthase: HWD60_06140.

This pathway is Folate biosynthesis - Defluviicoccus sp. SSA4.
KEGG pathway dex00790
Class: Metabolism > Metabolism of cofactors and vitamins

Modules complete in this genome:
- PreQ1 biosynthesis, GTP => 7-Aminomethyl-7-deazaguanine (M00988)
